Organism: Olea europaea
Source: MapMan bin assignment (PLAZA 5.0)

Genes assigned to this bin (1):
- Oeu044327.1

MapMan bin: RNA biosynthesis > RNA polymerase III-dependent transcription > regulatory protein (MAF1)
Identifier: 15.4.7
Parent bin: RNA biosynthesis > RNA polymerase III-dependent transcription
